# Notch signaling pathway - Pleurodeles waltl (Iberian ribbed newt)
KEGG pathway pwl04330
Organism: Pleurodeles waltl (Iberian ribbed newt) (Eukaryotes > Animals > Amphibians > Caudata)
The steps and any description are KEGG's general ones. This genome's genes are matched to them by orthology.
Class: Environmental Information Processing > Signal transduction

The Notch signaling pathway is an evolutionarily conserved, intercellular signaling mechanism essential for proper embryonic development in all metazoan organisms in the Animal kingdom. The Notch proteins (Notch1-Notch4 in vertebrates) are single-pass receptors that are activated by the Delta (or Delta-like) and Jagged/Serrate families of membrane-bound ligands. They are transported to the plasma membrane as cleaved, but otherwise intact polypeptides. Interaction with ligand leads to two additional proteolytic cleavages that liberate the Notch intracellular domain (NICD) from the plasma membrane. The NICD translocates to the nucleus, where it forms a complex with the DNA binding protein CSL, displacing a histone deacetylase (HDAc)-co-repressor (CoR) complex from CSL. Components of an activation complex, such as MAML1 and histone acetyltransferases (HATs), are recruited to the NICD-CSL complex, leading to the transcriptional activation of Notch target genes.

## Interactions and regulation (reference wiring, genes placed by orthology)
  LFNG/MFNG activates and inhibits NOTCH4/NOTCH1/NOTCH3.
  NOTCH4/NOTCH1/NOTCH3 activates DTX1 group (DTX1, DTX3L, DTX2, DTX3, DTX4, 138283550 [DTX], 138292157 [DTX]).
  NOTCH4/NOTCH1/NOTCH3 is linked to RBPJ via Notch intracellular domain.
  RBPJ induces expression of HES1 group (HES1, HES4, 138300627 [HES5], 138300629 [HES5], 138300639 [HES5], 138300644 [HES5], 138300645 [HES5], 138300991 [HES5]) and HEY1/HEY2.
  RBPJ binds SNW1.
  DLL4/DLL1/138259321 [DLL] activates NOTCH4/NOTCH1/NOTCH3.
  JAG1/JAG2/138259788 [JAG1] activates and inhibits NOTCH4/NOTCH1/NOTCH3.
  ADAM17 activates NOTCH4/NOTCH1/NOTCH3.
  NUMBL/NUMB inhibits NOTCH4/NOTCH1/NOTCH3.
  ITCH inhibits NOTCH4/NOTCH1/NOTCH3 by ubiquitination.
  The complex of APH1A/APH1B/138252285 [APH1] + PSEN1/PSEN2 + PSENEN + NCSTN activates NOTCH4/NOTCH1/NOTCH3.
  CREBBP group (CREBBP, EP300, KAT2B, KAT2A) activates RBPJ.
  DVL3/DVL2/DVL1 inhibits NOTCH4/NOTCH1/NOTCH3.
  SPEN inhibits RBPJ.
  The complex of HDAC1/HDAC2 + CTBP1/CTBP2/138304418 [CTBP] inhibits RBPJ.
  HES1/HES4 inhibits RBPJ.
  The complex of HDAC1/HDAC2 + 138267434 [GRO] inhibits RBPJ.
  The complex of HDAC1/HDAC2 + CIRSR + NCOR2 inhibits RBPJ.
  ATXN1L/ATXN1 inhibits RBPJ.

## Genes
  DVL3 (138265317): segment polarity protein dishevelled [K02353]
  DVL2 (138266841): segment polarity protein dishevelled [K02353]
  DVL1 (138301040): segment polarity protein dishevelled [K02353]
  NOTCH4 (138299167): Notch 1 [K02599]
  NOTCH1 (138301293): Notch 1 [K02599]
  CTBP1 (138249876): C-terminal binding protein [K04496; EC 1.1.1.428]
  CTBP2 (138300158): C-terminal binding protein [K04496; EC 1.1.1.428]
  138304418: C-terminal binding protein [K04496; EC 1.1.1.428]
  138267434: transducin-like enhancer protein 1 isoform X1 [K04497]
  CREBBP (138261480): (RefSeq) CREB-binding protein [K04498; EC 2.3.1.48]
  EP300 (138292503): (RefSeq) histone acetyltransferase p300 isoform X1 [K04498; EC 2.3.1.48]
  PSEN1 (138260440): (RefSeq) presenilin-1 [K04505; EC 3.4.23.-]
  PSEN2 (138296129): (RefSeq) presenilin-2 [K04522; EC 3.4.23.-]
  ITCH (138304088): E3 ubiquitin-protein ligase Itchy [K05632; EC 2.3.2.26]
  LFNG (138261201): fringe [K05948; EC 2.4.1.222]
  MFNG (138292657): fringe [K05948; EC 2.4.1.222]
  138259321: delta [K06051]
  DLL4 (138260275): delta [K06051]
  DLL1 (138296139): delta [K06051]
  138259788: jagged-1 [K06052]
  JAG1 (138295675): jagged-1 [K06052]
  RBPJ (138248037): recombining binding protein suppressor of hairless [K06053]
  HES1 (138265198): hairy and enhancer of split 1 [K06054]
  HES4 (138301066): hairy and enhancer of split 1 [K06054]
  138300627: transcription factor HES-5-like [K06055]
  138300629: transcription factor HES-5-like isoform X1 [K06055]
  138300639: transcription factor HES-5-like [K06055]
  138300644: transcription factor HES-5-like [K06055]
  138300645: transcription factor HES-5-like [K06055]
  138300991: transcription factor HES-5-like [K06055]
  NUMBL (138260022): numb [K06057]
  NUMB (138260437): numb [K06057]
  DTX1 (138266137): deltex [K06058; EC 2.3.2.27]
  138283550: deltex [K06058; EC 2.3.2.27]
  DTX3L (138284951): deltex [K06058; EC 2.3.2.27]
  DTX2 (138286446): deltex [K06058; EC 2.3.2.27]
  138292157: deltex [K06058; EC 2.3.2.27]
  DTX3 (138292299): deltex [K06058; EC 2.3.2.27]
  DTX4 (138293598): deltex [K06058; EC 2.3.2.27]
  ADAM17 (138296605): (RefSeq) disintegrin and metalloproteinase domain-containing protein 17 [K06059; EC 3.4.24.86]
  KAT2B (138262219): (RefSeq) histone acetyltransferase KAT2B isoform X1 [K06062; EC 2.3.1.48]
  KAT2A (138299436): (RefSeq) histone acetyltransferase KAT2A [K06062; EC 2.3.1.48]
  SNW1 (138260163): SNW domain-containing protein 1 [K06063]
  NCOR2 (138266337): (RefSeq) nuclear receptor corepressor 2 isoform X1 [K06065]
  CIRSR (138285444): CBF1 interacting corepressor [K06066]
  HDAC1 (138284505): (RefSeq) histone deacetylase 1 isoform X1 [K06067; EC 3.5.1.98]
  HDAC2 (138295919): (RefSeq) histone deacetylase 2 [K06067; EC 3.5.1.98]
  PSENEN (138246495): presenilin enhancer 2 [K06170]
  NCSTN (138268357): nicastrin [K06171]
  138252285: gamma-secretase subunit APH-1 [K06172]
  APH1A (138268507): gamma-secretase subunit APH-1 [K06172]
  APH1B (138283854): gamma-secretase subunit APH-1 [K06172]
  HEY1 (138282615): hairy and enhancer of split related with YRPW motif [K09091]
  HEY2 (138296047): hairy and enhancer of split related with YRPW motif [K09091]
  NOTCH3 (138292857): Notch 3 [K20995]
  JAG2 (138259529): jagged-2 [K21635]
  ATXN1L (138267736): ataxin-1 [K23616]
  ATXN1 (138269204): ataxin-1 [K23616]
  SPEN (138300565): (RefSeq) msx2-interacting protein isoform X1 [K25100]
